Organism: Microbacterium saperdae. Proteins placed by automatic annotation (unreviewed entries).

Sub-pathway: 2-hydroxy-3-oxobutyl phosphate from D-ribulose 5-phosphate
Step 1 of 1: 3,4-dihydroxy-2-butanone-4-phosphate synthase (EC 4.1.99.12); GTP cyclohydrolase II (EC 3.5.4.25). Genes: ribA (FB560_2506, A0A543BPS5)
  D-ribulose 5-phosphate = (2S)-2-hydroxy-3-oxobutyl phosphate + formate + H(+) [RHEA:18457]
  GTP + 4 H2O = 2,5-diamino-6-hydroxy-4-(5-phosphoribosylamino)-pyrimidine + formate + 2 phosphate + 3 H(+) [RHEA:23704]

Sub-pathway: 5-amino-6-(D-ribitylamino)uracil from GTP
Step 1 of 4: GTP cyclohydrolase II (EC 3.5.4.25). Genes: ribA (FB560_3163, A0A543BA39)
  GTP + 4 H2O = 2,5-diamino-6-hydroxy-4-(5-phosphoribosylamino)-pyrimidine + formate + 2 phosphate + 3 H(+) [RHEA:23704]
Step 2 of 4: diaminohydroxyphosphoribosylaminopyrimidine deaminase (EC 3.5.4.26); 5-amino-6-(5-phosphoribosylamino)uracil reductase (EC 1.1.1.193). Genes: FB560_2504 (A0A543BPS6)
  2,5-diamino-6-hydroxy-4-(5-phosphoribosylamino)-pyrimidine + H2O + H(+) = 5-amino-6-(5-phospho-D-ribosylamino)uracil + NH4(+) [RHEA:21868]
  5-amino-6-(5-phospho-D-ribitylamino)uracil + NADP(+) = 5-amino-6-(5-phospho-D-ribosylamino)uracil + NADPH + H(+) [RHEA:17845]

Sub-pathway: riboflavin from 2-hydroxy-3-oxobutyl phosphate and 5-amino-6-(D-ribitylamino)uracil
Step 1 of 2: 6,7-dimethyl-8-ribityllumazine synthase (EC 2.5.1.78). Genes: ribH (FB560_2507, A0A543BPV6)
  (2S)-2-hydroxy-3-oxobutyl phosphate + 5-amino-6-(D-ribitylamino)uracil = 6,7-dimethyl-8-(1-D-ribityl)lumazine + phosphate + 2 H2O + H(+) [RHEA:26152]

Pathway: riboflavin biosynthesis (cofactor biosynthesis) in Microbacterium saperdae.
